# Other glycan degradation - Torulaspora delbrueckii
KEGG pathway tdl00511
Organism: Torulaspora delbrueckii (Eukaryotes > Fungi > Ascomycetes > Saccharomycetes)
The steps and any description are KEGG's general ones. This genome's genes are matched to them by orthology.
Class: Metabolism > Glycan biosynthesis and metabolism

Genes
TDEL0G02410 (TDEL_0G02410): hypothetical protein [K01191; EC 3.2.1.24]
